Tryptophan metabolism in Lachnospira pectinoschiza ERR1022401
Subsystem of AGORA2 Lachnospira pectinoschiza ERR1022401, a genome-scale metabolic model of Lachnospira pectinoschiza ERR1022401, version 2.01. It holds 8 reactions and 7 genes.
Reactions are grouped by the subsystem they have in other AGORA2 strains.

1. anthranilate synthase, EC 4.1.3.27
   chorismate + L-glutamine -> anthranilate + L-glutamate + H+ + Pyruvate  (cytoplasm)
   Genes: ERR1022401.contigs.RAST.CDS.1517 and ERR1022401.contigs.RAST.CDS.1518

2. anthranilate phosphoribosyltransferase, EC 2.4.2.18
   anthranilate + 5-Phospho-alpha-D-ribose 1-diphosphate -> Diphosphate + N-(5-Phospho-D-ribosyl)anthranilate  (cytoplasm)
   Genes: ERR1022401.contigs.RAST.CDS.2700

3. phosphoribosylanthranilate isomerase, EC 5.3.1.24
   N-(5-Phospho-D-ribosyl)anthranilate <-> 1-(2-Carboxyphenylamino)-1-deoxy-D-ribulose 5-phosphate  (cytoplasm)
   Genes: ERR1022401.contigs.RAST.CDS.1515

4. indole-3-glycerol-phosphate synthase, EC 4.1.1.48
   1-(2-Carboxyphenylamino)-1-deoxy-D-ribulose 5-phosphate + H+ -> C-(3-Indolyl)-glycerol 3-phosphate + CO2 + H2O  (cytoplasm)
   Genes: ERR1022401.contigs.RAST.CDS.1516

5. tryptophan synthase (indoleglycerol phosphate), EC 4.2.1.20
   C-(3-Indolyl)-glycerol 3-phosphate + L-serine -> Glyceraldehyde 3-phosphate + H2O + L-tryptophan  (cytoplasm)
   Genes: ERR1022401.contigs.RAST.CDS.1514 and ERR1022401.contigs.RAST.CDS.1513

6. (1S,2R)-1-C-(indol-3-yl)glycerol 3-phosphate, EC 4.2.1.20
   C-(3-Indolyl)-glycerol 3-phosphate <-> Glyceraldehyde 3-phosphate + Indole  (cytoplasm)
   Genes: ERR1022401.contigs.RAST.CDS.1514 and ERR1022401.contigs.RAST.CDS.1513

7. tryptophan synthase (indole), EC 4.2.1.122, 4.2.1.20
   Indole + L-serine -> H2O + L-tryptophan  (cytoplasm)
   Genes: ERR1022401.contigs.RAST.CDS.1513 and ERR1022401.contigs.RAST.CDS.1514

8. anthranilate synthase 2, EC 4.1.3.27
   chorismate + Ammonium -> anthranilate + H2O + H+ + Pyruvate  (cytoplasm)
   Genes: ERR1022401.contigs.RAST.CDS.1518 and ERR1022401.contigs.RAST.CDS.1517

Genes: ERR1022401.contigs.RAST.CDS.2700, ERR1022401.contigs.RAST.CDS.1517, ERR1022401.contigs.RAST.CDS.1518, ERR1022401.contigs.RAST.CDS.1516, ERR1022401.contigs.RAST.CDS.1515, ERR1022401.contigs.RAST.CDS.1514, ERR1022401.contigs.RAST.CDS.1513